One subsystem of EMBL GEMs Brevibacterium linens BS258, a genome-scale metabolic model of Brevibacterium linens BS258: 5 reactions and 3 genes.
The model file names no subsystems; reactions are grouped by the subsystem or pathway that their identifiers have in BiGG, VMH, KEGG or MetaCyc, so a group may be only a fragment of its pathway.

1. 3-hydroxyacyl-CoA dehydratase (3-hydroxyisobutyryl-CoA) (mitochondria), EC 4.2.1.17
   H2O + 2-Methylprop-2-enoyl-CoA => (S)-3-Hydroxyisobutyryl-CoA  (cytosol)

2. 2 Methylprop 2 enoyl CoA  2 Methylbut 2 enoyl CoA, EC 4.2.1.17
   H2O + Trans-2-Methylbut-2-enoyl-CoA <=> (S)-3-Hydroxy-2-methylbutyryl-CoA  (cytosol)
   Genes: WP_062860836.1

3. 3 hydroxyacyl CoA dehydrogenase  2 Methylacetoacetyl CoA, EC 1.1.1.35
   NAD+ + (S)-3-Hydroxy-2-methylbutyryl-CoA <=> H+ + NADH + 2-Methyl-3-acetoacetyl-CoA  (cytosol)

4. 2-Methylacetyl-CoA thiolase, EC 2.3.1.9
   CoA + 2-Methyl-3-acetoacetyl-CoA => Acetyl-CoA + Propanoyl-CoA  (cytosol)
   Genes: WP_062860624.1 or WP_062860827.1

5. 2-oxoisovalerate dehydrogenase (acylating; 3-methyl-2-oxopentanoate), EC 1.2.1.25
   (S)-3-Methyl-2-oxopentanoate + CoA + NAD+ => CO2 + NADH + 2-Methylbutanoyl-CoA  (cytosol)

Subsystem: Valine, leucine and isoleucine degradation